EMBL GEMs Ketogulonicigenium robustum SPU B003: Inorganic Ion Transport and Metabolism
Organism: Ketogulonicigenium robustum SPU B003
30 reactions and 26 genes.
The model file names no subsystems; reactions are grouped by the subsystem or pathway that their identifiers have in BiGG, VMH, KEGG or MetaCyc, so a group may be only a fragment of its pathway.

reaction | equation | compartment | EC | gene rule | PMID
Chloride transport out via proton antiport (2:1) (periplasm) | H+ [cytosol] + 2 Chloride [periplasm] -> 2 Chloride [cytosol] + H+ [periplasm] | several | - | - | -
Cobalt (Co+2) ABC transporter (periplasm) | ATP [cytosol] + Co2+ [cytosol] + H2O [cytosol] -> ADP [cytosol] + H+ [cytosol] + Phosphate [cytosol] + Co2+ [periplasm] | several | - | WP_085785742.1 | -
Cobalt (Co+2) transport out via proton antiport (periplasm) | Co2+ [cytosol] + H+ [periplasm] -> H+ [cytosol] + Co2+ [periplasm] | several | - | WP_085785324.1 | -
Iron transport from ferric-dicitrate via ABC system (periplasm) | ATP [cytosol] + H2O [cytosol] + Fe(III)dicitrate [periplasm] -> ADP [cytosol] + 2 Citrate [cytosol] + Fe3+ [cytosol] + H+ [cytosol] + Phosphate [cytosol] | several | - | WP_085786358.1 and WP_085786359.1 and WP_085786360.1 and WP_085786361.1 | -
Fe-enterobactin transport via ABC system (periplasm) | ATP [cytosol] + H2O [cytosol] + Fe-enterobactin [periplasm] -> ADP [cytosol] + Fe-enterobactin [cytosol] + H+ [cytosol] + Phosphate [cytosol] | several | 3.6.3.34 | - | -
Fe-enterobactin reduction (Fe(III)-unloading) | FADH2 + 2 Fe-enterobactin -> 2 Enterochelin + FAD + 2 Fe2+ + 2 H+ | cytosol | - | - | -
Iron (Fe+2) transport out via proton antiport (periplasm) | Fe2+ [cytosol] + H+ [periplasm] -> H+ [cytosol] + Fe2+ [periplasm] | several | - | WP_085785324.1 | -
Enterochelin transport (secretion periplasm) | Enterochelin [periplasm] + H+ [periplasm] -> H+ [cytosol] + Enterochelin [extracellular space] | several | - | WP_085785258.1 | -
Mercury (Hg+2) ABC transporter (periplasm) | ATP [cytosol] + H2O [cytosol] + Hg2+ [cytosol] -> ADP [cytosol] + H+ [cytosol] + Phosphate [cytosol] + Hg2+ [periplasm] | several | - | WP_085785742.1 | -
Mercury (Hg+2) transport out via proton antiport (periplasm) | Hg2+ [cytosol] + H+ [periplasm] -> H+ [cytosol] + Hg2+ [periplasm] | several | - | WP_085785324.1 | -
Potassium transport out via proton antiport (periplasm) | Potassium [cytosol] + H+ [periplasm] -> H+ [cytosol] + Potassium [periplasm] | several | - | WP_085787611.1 | -
Magnesium (Mg+2) ABC transporter (ubtake, periplasm) | ATP [cytosol] + H2O [cytosol] + Magnesium [periplasm] -> ADP [cytosol] + H+ [cytosol] + Magnesium [cytosol] + Phosphate [cytosol] | several | 3.6.3.2 | WP_085787496.1 | -
Molybdate transport via ABC system (periplasm) | ATP [cytosol] + H2O [cytosol] + Molybdate [periplasm] -> ADP [cytosol] + H+ [cytosol] + Molybdate [cytosol] + Phosphate [cytosol] | several | 3.6.3.29 | (WP_085786195.1 and WP_085786197.1 and WP_085786198.1) or (WP_085786772.1 and WP_085786773.1 and WP_085786774.1) or (WP_085785388.1 and WP_085785389.1 and WP_085785390.1 and WP_085785391.1) or (WP_085785391.1 and WP_085786195.1 and WP_085786197.1 and WP_085786198.1) or (WP_085786195.1 and WP_085786196.1 and WP_085786197.1 and WP_085786198.1) | -
Sodium proton antiporter (H:NA is 2) (periplasm) | Sodium [cytosol] + 2 H+ [periplasm] -> 2 H+ [cytosol] + Sodium [periplasm] | several | - | WP_085786134.1 | -
Sodium transport out via proton antiport (cytoplasm to periplasm) | Sodium [cytosol] + H+ [periplasm] -> H+ [cytosol] + Sodium [periplasm] | several | - | WP_085787611.1 | -
Ammonia reversible transport (periplasm) | Ammonium [periplasm] <-> Ammonium [cytosol] | several | - | none (spontaneous) | -
Nickle (Ni+2) ABC transporter (periplasm) | ATP [cytosol] + H2O [cytosol] + Nickel [cytosol] -> ADP [cytosol] + H+ [cytosol] + Phosphate [cytosol] + Nickel [periplasm] | several | 3.6.3.24 | WP_085785742.1 | -
Nickle (Ni+2) transport out via proton antiport (periplasm) | Nickel [cytosol] + H+ [periplasm] -> H+ [cytosol] + Nickel [periplasm] | several | - | WP_085785324.1 | -
Nitrate transport in via nitrite antiport (periplasm) | Nitrite [cytosol] + Nitrate [periplasm] -> Nitrate [cytosol] + Nitrite [periplasm] | several | - | - | -
Sulfate transport via ABC system (periplasm) | ATP [cytosol] + H2O [cytosol] + Sulfate [periplasm] -> ADP [cytosol] + H+ [cytosol] + Phosphate [cytosol] + Sulfate [cytosol] | several | 3.6.3.25 | (WP_085786195.1 and WP_085786197.1 and WP_085786198.1) or (WP_085786772.1 and WP_085786773.1 and WP_085786774.1) or (WP_085785388.1 and WP_085785389.1 and WP_085785390.1 and WP_085785391.1) or (WP_085785388.1 and WP_085785390.1 and WP_085785391.1 and WP_085786198.1) or (WP_085785391.1 and WP_085786195.1 and WP_085786197.1 and WP_085786198.1) or (WP_085786195.1 and WP_085786196.1 and WP_085786197.1 and WP_085786198.1) | -
Thiosulfate transport via ABC system (periplasm) | ATP [cytosol] + H2O [cytosol] + Thiosulfate [periplasm] -> ADP [cytosol] + H+ [cytosol] + Phosphate [cytosol] + Thiosulfate [cytosol] | several | 3.6.3.25 | (WP_085786195.1 and WP_085786197.1 and WP_085786198.1) or (WP_085785388.1 and WP_085785389.1 and WP_085785390.1 and WP_085785391.1) or (WP_085785388.1 and WP_085785390.1 and WP_085785391.1 and WP_085786198.1) or (WP_085785391.1 and WP_085786195.1 and WP_085786197.1 and WP_085786198.1) or (WP_085786195.1 and WP_085786196.1 and WP_085786197.1 and WP_085786198.1) | -
Zinc (Zn+2) ABC transporter, efflux (periplasm) | ATP [cytosol] + H2O [cytosol] + Zinc [cytosol] -> ADP [cytosol] + H+ [cytosol] + Phosphate [cytosol] + Zinc [periplasm] | several | 3.6.3.5 | WP_085785742.1 | -
Zinc (Zn+2) transport out via proton antiport (periplasm) | Zinc [cytosol] + H+ [periplasm] -> H+ [cytosol] + Zinc [periplasm] | several | - | WP_085785324.1 | -
Cadmium (Cd+2) ABC transporter (periplasm) | ATP [cytosol] + Cadmium [cytosol] + H2O [cytosol] -> ADP [cytosol] + H+ [cytosol] + Phosphate [cytosol] + Cadmium [periplasm] | several | 3.6.3.46 | WP_085785742.1 | -
Cadmium (+2) transport in via permease (no H+) | Cadmium [periplasm] -> Cadmium [cytosol] | several | - | - | -
Cadmium (Cd+2) transport out via proton antiport (periplasm) | Cadmium [cytosol] + H+ [periplasm] -> H+ [cytosol] + Cadmium [periplasm] | several | - | WP_085785324.1 | -
Copper (Cu+2) ABC transporter (periplasm) | ATP [cytosol] + Cu2+ [cytosol] + H2O [cytosol] -> ADP [cytosol] + H+ [cytosol] + Phosphate [cytosol] + Cu2+ [periplasm] | several | 3.6.3.4 | WP_085785149.1 or WP_085785742.1 | -
Copper transport in via permease (no H+) | Cu2+ [periplasm] -> Cu2+ [cytosol] | several | - | - | -
Manganese (Mn+2) transport out via proton antiport (periplasm) | Mn2+ [cytosol] + H+ [periplasm] -> H+ [cytosol] + Mn2+ [periplasm] | several | - | WP_085785324.1 | -
Manganese Mn2 transport via ABC system periplasm | ATP [cytosol] + H2O [cytosol] + Mn2+ [periplasm] -> ADP [cytosol] + H+ [cytosol] + Mn2+ [cytosol] + Phosphate [cytosol] | several | 3.6.3.35 | WP_085786979.1 and WP_085786980.1 and WP_085786981.1 and WP_085786982.1 | -